Pectin degradation in Adhaeribacter radiodurans

Class: Glycan metabolism. Proteins placed by automatic annotation (unreviewed entries).

Sub-pathway: 2-dehydro-3-deoxy-D-gluconate from pectin
Step 1 of 5: pectinesterase (EC 3.1.1.11). Genes: HUW48_03100 (A0A7L7L2R1), HUW48_03190 (A0A7L7L3F2)
  [(1->4)-alpha-D-galacturonosyl methyl ester](n) + n H2O = [(1->4)-alpha-D-galacturonosyl](n) + n methanol + n H(+) [RHEA:22380]
Step 4 of 5: 5-dehydro-4-deoxy-D-glucuronate isomerase (EC 5.3.1.17). Genes: kduI (HUW48_03140, A0A7L7L2R3)
  5-dehydro-4-deoxy-D-glucuronate = 3-deoxy-D-glycero-2,5-hexodiulosonate [RHEA:23896]
